MapMan bin: Cytoskeleton organisation > microfilament network > myosin microfilament-based motor protein activities > class VIII myosin
Species: Zoysia japonica ssp. nagirizaki
Database: MapMan bin assignment (PLAZA 5.0)
Identifier: 20.2.4.2
Parent bin: Cytoskeleton organisation > microfilament network > myosin microfilament-based motor protein activities

Genes assigned to this bin (1):
- Zjn_sc00020.1.g04510.1.sm.mkhc
